Lysine degradation - Gamma proteobacterium HdN1
KEGG pathway gpb00310
Organism: Gamma proteobacterium HdN1 (Prokaryotes > Bacteria > other Gammaproteobacteria > unclassified Gammaproteobacteria)
Derived from the reference map by orthology, which does not show that the pathway is active here.
Class: Metabolism > Amino acid metabolism

Reactions:
  5-Oxopentanoate <=> Glutarate. 5-Oxopentanoate + NAD+ + H2O <=> Glutarate + NADH + H+ (R02401, EC 1.2.1.20). Catalysed by succinate-semialdehyde dehydrogenase / glutarate-semialdehyde dehydrogenase: gabD (HDN1F_25790).
  Glutaryl-CoA => Crotonoyl-CoA. Glutaryl-CoA + Electron-transferring flavoprotein <=> Crotonoyl-CoA + Reduced electron-transferring flavoprotein + CO2 (R02488, EC 1.3.8.6). Catalysed by glutaryl-CoA dehydrogenase: gcdH (HDN1F_31870).
  Crotonoyl-CoA => (S)-3-Hydroxybutanoyl-CoA. (S)-3-Hydroxybutanoyl-CoA <=> Crotonoyl-CoA + H2O (R03026, EC 4.2.1.17). Catalysed by 3-hydroxyacyl-CoA dehydrogenase / enoyl-CoA hydratase / 3-hydroxybutyryl-CoA epimerase: HDN1F_30400; 3-hydroxyacyl-CoA dehydrogenase / enoyl-CoA hydratase / 3-hydroxybutyryl-CoA epimerase / enoyl-CoA isomerase: fadB (HDN1F_10070).
  (S)-3-Hydroxybutanoyl-CoA <=> Acetoacetyl-CoA. (S)-3-Hydroxybutanoyl-CoA + NAD+ <=> Acetoacetyl-CoA + NADH + H+ (R01975, EC 1.1.1.35). Catalysed by 3-hydroxyacyl-CoA dehydrogenase / enoyl-CoA hydratase / 3-hydroxybutyryl-CoA epimerase: HDN1F_30400; 3-hydroxyacyl-CoA dehydrogenase / enoyl-CoA hydratase / 3-hydroxybutyryl-CoA epimerase / enoyl-CoA isomerase: fadB.
  Acetoacetyl-CoA => Acetyl-CoA. 2 Acetyl-CoA <=> CoA + Acetoacetyl-CoA (R00238, EC 2.3.1.9). Catalysed by acetyl-CoA C-acetyltransferase: HDN1F_09000, HDN1F_30390, HDN1F_32080.
  L-2-Aminoadipate 6-semialdehyde <=> L-2-Aminoadipate (R13037). Catalysed by L-aminoadipate-semialdehyde dehydrogenase: HDN1F_32000.
  [Dihydrolipoyllysine-residue succinyltransferase] S-glutaryldihydrolipoyllysine => Glutaryl-CoA. Glutaryl-CoA + Enzyme N6-(dihydrolipoyl)lysine <=> CoA + [Dihydrolipoyllysine-residue succinyltransferase] S-glutaryldihydrolipoyllysine (R02571, EC 2.3.1.61). Catalysed by 2-oxoglutarate dehydrogenase E2 component (dihydrolipoamide succinyltransferase): sucB (HDN1F_15610).
  Enzyme N6-(dihydrolipoyl)lysine => Enzyme N6-(lipoyl)lysine. Enzyme N6-(dihydrolipoyl)lysine + NAD+ <=> Enzyme N6-(lipoyl)lysine + NADH + H+ (R07618, EC 1.8.1.4). Catalysed by dihydrolipoyl dehydrogenase: lpdG (HDN1F_15620).
  4-Trimethylammoniobutanal => 4-Trimethylammoniobutanoate. 4-Trimethylammoniobutanal + NAD+ + H2O <=> 4-Trimethylammoniobutanoate + NADH + H+ (R03283, EC 1.2.1.3). Catalysed by aldehyde dehydrogenase (NAD+): HDN1F_26850.
